Porphyrin and chlorophyll metabolism in Equus caballus
Subsystem of Path2Models BMID000000140317, a genome-scale metabolic model of Equus caballus. It holds 23 reactions and 31 genes.
The model assigns no subsystems; reactions are grouped by the KEGG pathway of their KEGG reaction, so a group may be only a fragment of its pathway. Arrows are two-way because the pipeline did not curate directions.

1. succinyl-CoA:glycine C-succinyltransferase (decarboxylating) (MNXR628_i), EC 2.3.1.37
   H(+) + glycine + succinyl-CoA(5-) <-> CoA + CO(2) + 5-aminolevulinate  (intracellular)
   Genes: ALAS1 or ALAS2

2. 5-aminolevulinate hydro-lyase (adding 5-aminolevulinate and cyclizing; porphobilinogen-forming) (MNXR4380_i), EC 4.2.1.24
   H(+) + 2 H2O + porphobilinogen(1-) <-> 2 5-aminolevulinate  (intracellular)
   Genes: ALAD

3. Coproporphyrinogen:oxygen oxidoreductase(decarboxylating) (MNXR1272_i), EC 1.3.3.3
   2 H(+) + dioxygen + coproporphyrinogen III(4-) <-> 2 CO(2) + 2 H2O + protoporphyrinogen(2-)  (intracellular)
   Genes: CPOX

4. Uroporphyrinogen-III carboxy-lyase (MNXR5288_i), EC 4.1.1.37
   4 H(+) + uroporphyrinogen III(8-) <-> 4 CO(2) + coproporphyrinogen III(4-)  (intracellular)
   Genes: UROD

5. Uroporphyrinogen I carboxy-lyase (MNXR5289_i), EC 4.1.1.37
   4 H(+) + uroporphyrinogen I <-> 4 CO(2) + coproporphyrinogen I  (intracellular)
   Genes: UROD

6. coproporphyrinogen-III:S-adenosyl-L-methionine oxidoreductase(decarboxylating) (MNXR1273_i), EC 1.3.99.22
   2 CO(2) + 2 5'-deoxyadenosine + protoporphyrinogen(2-) + 2 L-methionine zwitterion <-> 2 S-adenosyl-L-methionine + coproporphyrinogen III(4-)  (intracellular)
   Genes: CPOX

7. protoporphyrinogen-IX:oxygen oxidoreductase (MNXR56673_i), EC 1.3.3.4
   3 hydrogen peroxide + Protoporphyrin <-> protoporphyrinogen(2-) + 3 dioxygen  (intracellular)
   Genes: PPOX

8. Fe(II):oxygen oxidoreductase (MNXR2250_i), EC 1.16.3.1
   4 H(+) + 4 Fe(2+) + dioxygen <-> 4 Fe(3+) + 2 H2O  (intracellular)
   Genes: LOC100051036 or FTL or CP or LOC100062546 or FTH1 or FTH1

9. Hemoglobin:oxygen oxidoreductase (alpha-methylene-oxydizing, hydroxylating) (MNXR59514_i), EC 1.14.99.3
   Fe(3+) + 3 H2O + carbon monoxide(1+) + biliverdin(2-) + FAD + globin <-> FADH2 + 3 dioxygen + hemoglobin  (intracellular)
   Genes: HMOX2 or HMOX1

10. protoporphyrinogen IX:menaquinone oxidoreductase (MNXR61165_i), EC 1.3.5.3
   Protoporphyrin + 3 Menaquinol <-> protoporphyrinogen(2-) + 3 Menaquinone  (intracellular)
   Genes: PPOX

11. Bilirubin:NAD+ oxidoreductase (MNXR5441_i), EC 1.3.1.24
   H(+) + NADH(2-) + biliverdin(2-) <-> bilirubin(2-) + NAD(+)  (intracellular)
   Genes: BLVRA or BLVRB

12. UDPglucuronate beta-D-glucuronosyltransferase(acceptor-unspecific) (MNXR56016_i), EC 2.4.1.17
   bilirubin(2-) + 2 UDP-alpha-D-glucuronate(3-) <-> bis(beta-glucosyluronate)bilirubin + 2 UDP  (intracellular)
   Genes: LOC100065342 or LOC100066444 or LOC100066472 or 100068122 or LOC100068176 or LOC100146977

13. Bilirubin beta-diglucuronide glucuronosohydrolase (MNXR59751_i), EC 1.-.-.-, 3.2.1.31
   bis(beta-glucosyluronate)bilirubin + 2 H2O + 3 AH2 <-> 2 D-glucopyranuronate + 3 an oxidized electron acceptor + D-Urobilinogen  (intracellular)
   Genes: GUSB

14. Bilirubin:NADP+ oxidoreductase (MNXR956_i), EC 1.3.1.24
   H(+) + biliverdin(2-) + NADPH <-> NADP(+) + bilirubin(2-)  (intracellular)
   Genes: BLVRA or BLVRB

15. Cytochrome c apocytochrome-c-lyase (MNXR59369_i), EC 4.4.1.17
   holocytochrome c <-> heme b + Apocytochrome c  (intracellular)
   Genes: HCCS

16. protoheme IX farnesyltransferase (MNXR55622_i), EC 2.5.1.-
   H2O + heme b + Farnesyl diphosphate <-> diphosphate(3-) + ferroheme o  (intracellular)
   Genes: COX10

17. R07412 (MNXR2936_i)
   ferroheme o <-> heme a  (intracellular)
   Genes: COX15

18. L-glutamate:tRNA(Glu) ligase (AMP-forming) (MNXR48752_i), EC 6.1.1.17, 6.1.1.24
   ATP + L-glutamate + tRNA(Glu) <-> diphosphate(3-) + AMP + L-glutamyl-tRNA(Glu)  (intracellular)
   Genes: EPRS1 or EARS2

19. protoheme ferro-lyase (protoporphyrin-forming) (MNXR55401_i), EC 4.99.1.1
   2 H(+) + heme b <-> Fe(2+) + Protoporphyrin  (intracellular)
   Genes: FECH

20. Hydroxymethylbilane hydro-lyase(cyclizing) (MNXR5287_i), EC 4.2.1.75
   H2O + uroporphyrinogen III(8-) <-> preuroporphyrinogen(8-)  (intracellular)
   Genes: UROS

21. porphobilinogen:(4-[2-carboxyethyl]-3-[carboxymethyl]pyrrol-2-yl)methyltransferase (hydrolysing) (MNXR2980_i), EC 2.5.1.61, 4.2.1.24, 4.3.1.8
   H2O + 4 porphobilinogen(1-) <-> 4 NH4(+) + preuroporphyrinogen(8-)  (intracellular)
   Genes: HMBS

22. ATP:cob(I)yrinic acid-a,c-diamide Cobeta-adenosyltransferase (MNXR55175_i), EC 2.5.1.17
   H(+) + ATP + Cob(I)yrinate a,c diamide <-> adenosylcob(III)yrinate a,c-diamide + triphosphate(4-)  (intracellular)
   Genes: MMAB

23. ATP:cobinamide Cobeta-adenosyltransferase (MNXR1053_i), EC 2.5.1.17
   H(+) + cob(I)inamide + ATP <-> triphosphate(4-) + adenosylcobinamide  (intracellular)
   Genes: MMAB